Autophagy - other - Manis javanica (Malayan pangolin)
KEGG pathway mjv04136
Organism: Manis javanica (Malayan pangolin) (Eukaryotes > Animals > Mammals > Pholidota)
Genes are placed on KEGG's reference pathway by orthology. The organism may not use every step.
Class: Cellular Processes > Transport and catabolism

## Interactions and regulation (reference wiring, genes placed by orthology)
* Key: -> activation, -| inhibition, => induced expression, =| repressed expression, --- binding, -+- dissociation, ..> indirect effect, -/- lost interaction, ... state change.
* RPTOR --- MTOR
* MTOR --- MLST8
* the complex of RPTOR + MTOR + MLST8 -| the complex of ULK2 + ATG13 + ATG101 (phosphorylation)
* the complex of RPTOR + MTOR + MLST8 -> IGBP1
* IGBP1 -> PPP2CB/PPP2CA/118972014 [PPP2C]
* PPP2CB/PPP2CA/118972014 [PPP2C] -| the complex of ULK2 + ATG13 + ATG101 (dephosphorylation)
* ULK2 -> ATG13
* ATG13 --- ATG101
* PIK3C3 -> 1-Phosphatidyl-D-myo-inositol (phosphorylation)
* ATG10 -> ATG12
* ATG5 --- ATG12
* ATG16L1 --- the complex of ATG12 + ATG5
* the complex of ATG16L1 + ATG12 + ATG5 -> GABARAPL2 group (GABARAPL2, GABARAPL1, GABARAP, 118966906 [GABARAP], 118973997 [GABARAP]) (indirect effect)
* the complex of ATG16L1 + ATG12 + ATG5 -> ATG3
* ATG3 -> GABARAPL2 group
* ATG4D group (ATG4D, ATG4C, ATG4A, ATG4B) -> GABARAPL2 group
* ATG4D group -| the complex of GABARAPL2 group + Phosphatidylethanolamine
* ATG7 -> ATG12; GABARAPL2 group

## Genes
* PIK3C3 (108396919): phosphatidylinositol 3-kinase catalytic subunit type 3 isoform X1 [K00914; EC 2.7.1.137]
* PPP2CB (108405988): serine/threonine-protein phosphatase 2A catalytic subunit beta isoform [K04382; EC 3.1.3.16]
* PPP2CA (108406080): serine/threonine-protein phosphatase 2A catalytic subunit alpha isoform [K04382; EC 3.1.3.16]
* 118972014: serine/threonine-protein phosphatase 2A catalytic subunit alpha isoform-like [K04382; EC 3.1.3.16]
* MTOR (108390746): serine/threonine-protein kinase mTOR isoform X1 [K07203; EC 2.7.11.1]
* RPTOR (108398121): regulatory-associated protein of mTOR isoform X1 [K07204]
* MLST8 (108406985): target of rapamycin complex subunit LST8 isoform X1 [K08266]
* ULK2 (108405345): serine/threonine-protein kinase ULK2 isoform X1 [K08269; EC 2.7.11.1]
* ATG13 (108403300): autophagy-related protein 13 isoform X1 [K08331]
* PIK3R4 (108406674): phosphoinositide 3-kinase regulatory subunit 4 isoform X1 [K08333; EC 2.7.11.1]
* BECN1 (108386073): beclin-1 [K08334]
* BECN2 (108395028): LOW QUALITY PROTEIN: beclin-2-like [K08334]
* ATG12 (108404186): ubiquitin-like protein ATG12 isoform X1 [K08336]
* ATG7 (108397938): ubiquitin-like modifier-activating enzyme ATG7 isoform X1 [K08337]
* ATG5 (108409843): autophagy protein 5 isoform X1 [K08339]
* GABARAPL2 (108387439): gamma-aminobutyric acid receptor-associated protein-like 2 [K08341]
* GABARAPL1 (108388079): gamma-aminobutyric acid receptor-associated protein-like 1 isoform X2 [K08341]
* GABARAP (108401223): gamma-aminobutyric acid receptor-associated protein [K08341]
* 118966906: gamma-aminobutyric acid receptor-associated protein-like 1 [K08341]
* 118973997: gamma-aminobutyric acid receptor-associated protein [K08341]
* ATG4D (108383554): cysteine protease ATG4D [K08342; EC 3.4.22.-]
* ATG4C (108384587): cysteine protease ATG4C isoform X1 [K08342; EC 3.4.22.-]
* ATG4A (108395177): cysteine protease ATG4A isoform X1 [K08342; EC 3.4.22.-]
* ATG4B (108399790): cysteine protease ATG4B isoform X3 [K08342; EC 3.4.22.-]
* ATG3 (108392916): ubiquitin-like-conjugating enzyme ATG3 [K08343]
* IGBP1 (108403609): immunoglobulin-binding protein 1 isoform X1 [K17606]
* ATG10 (108393737): ubiquitin-like-conjugating enzyme ATG10 isoform X1 [K17888]
* ATG16L1 (108404351): autophagy-related protein 16-1 isoform X8 [K17890]
* ATG2A (108396396): autophagy-related protein 2 homolog A isoform X1 [K17906]
* ATG2B (108398691): autophagy-related protein 2 homolog B [K17906]
* ATG9B (108391834): autophagy-related protein 9B [K17907]
* ATG9A (108394413): autophagy-related protein 9A isoform X1 [K17907]
* WIPI1 (108392402): WD repeat domain phosphoinositide-interacting protein 1 [K17908]
* WIPI2 (108408316): WD repeat domain phosphoinositide-interacting protein 2 isoform X3 [K17908]
* ATG101 (108398273): autophagy-related protein 101 [K19730]
